Organism: Zoysia japonica ssp. nagirizaki
Source: MapMan bin assignment (PLAZA 5.0)

Hydroxylase (5):
Zjn_sc00022.1.g04060.1.sm.mkhc, Zjn_sc00018.1.g03610.1.sm.mkhc, Zjn_sc00039.1.g01140.1.am.mkhc, Zjn_sc00015.1.g03450.1.am.mk, Zjn_sc00007.1.g07650.1.sm.mkhc

MapMan bin: Phytohormone action > abscisic acid > conjugation and degradation
Identifier: 11.1.3
Parent bin: Phytohormone action > abscisic acid
Child terms with annotated genes: Phytohormone action > abscisic acid > conjugation and degradation > abscisic acid hydroxylase (5)
